alpha-Linolenic acid metabolism in Elizabethkingia ursingii
Subsystem of 1756150.10 (emmamglass/ProbioticsAndWomensHealth), a genome-scale metabolic model of Elizabethkingia ursingii. It holds 3 reactions and 2 genes.
The model file names no subsystems; reactions are grouped by the subsystem or pathway that their identifiers have in BiGG, VMH, KEGG or MetaCyc, so a group may be only a fragment of its pathway.
The model names genes by KEGG entries, such as ego:BBD34_06670. These are probably homologs, not this organism's own genes.

reaction | equation | compartment | EC | gene rule | PMID
rxn07689 | (+)-7-Isojasmonic acid CoA + Acetyl-CoA <=> 3-Oxo-OPC4-CoA + CoA | cytosol | 2.3.1.16 | ego:BBD34_06670 or ego:BBD34_00250 | -
rxn07681 | OPC6-CoA + Acetyl-CoA <=> 3-Oxo-OPC8-CoA + CoA | cytosol | 2.3.1.16 | ego:BBD34_06670 or ego:BBD34_00250 | -
rxn07685 | OPC4-CoA + Acetyl-CoA <=> 3-Oxo-OPC6-CoA + CoA | cytosol | 2.3.1.16 | ego:BBD34_06670 or ego:BBD34_00250 | -